Threonine biosynthesis in Verminephrobacter eiseniae EF01-2

Genome GCF_000015565.1 (Betaproteobacteria); 2 of 3 orthologous groups present.

- SrkA, Homoserine kinase (COG2334; EC 2.7.1.39): VEIS_RS02350 (WP_011808284.1, 354 aa), VEIS_RS09000 (WP_011809602.1, 316 aa)
- ThrC, Threonine synthase (COG0498; EC 4.2.3.1): VEIS_RS12965 (WP_011810406.1, 516 aa)
Not found in this genome: ThrB (COG0083)
